Organism: Homo sapiens

Components:
HYCC2 (Hyccin 2, UniProt Q8IXS8)
CIMIP5 (Ciliary microtubule inner protein 5, UniProt Q96LR7)

hu.MAP: huMAP3_00285.1
Evidence: machine learning method evidence used in automatic assertion (ECO:0008004)

Complex: Predicted complex CIMIP5-HYCC2
Complex Portal accession: CPX-11931